A KEGG organism pathway
Organism: Finegoldia magna (Prokaryotes > Bacteria > other Bacillota > Finegoldia)
Projected from a reference pathway through KEGG orthologs, so not all of it need apply to this organism.

## Reactions
  D-Ribose 5-phosphate + D-Glyceraldehyde 3-phosphate + L-Glutamine => Pyridoxal phosphate. D-Ribose 5-phosphate + D-Glyceraldehyde 3-phosphate + L-Glutamine <=> Pyridoxal phosphate + L-Glutamate + 3 H2O + Orthophosphate (R10089, EC 4.3.3.6). Catalysed by pyridoxal 5'-phosphate synthase pdxS subunit: FMG_1460.
  O-Phospho-4-hydroxy-L-threonine => 4-Hydroxy-L-threonine. O-Phospho-4-hydroxy-L-threonine + H2O <=> 4-Hydroxy-L-threonine + Orthophosphate (R05086, EC 4.2.3.1). Catalysed by threonine synthase: FMG_0320, FMG_1264.
  Pyridoxal => Pyridoxal phosphate. ATP + Pyridoxal <=> ADP + Pyridoxal phosphate (R00174, EC 2.7.1.35). Catalysed by pyridoxine kinase: FMG_0422.
  Pyridoxine => Pyridoxine phosphate. ATP + Pyridoxine <=> ADP + Pyridoxine phosphate (R01909, EC 2.7.1.35). Catalysed by pyridoxine kinase: FMG_0422.
  Pyridoxamine => Pyridoxamine phosphate. ATP + Pyridoxamine <=> ADP + Pyridoxamine phosphate (R02493, EC 2.7.1.35). Catalysed by pyridoxine kinase: FMG_0422.

This pathway is Vitamin B6 metabolism - Finegoldia magna.
KEGG pathway fma00750
Class: Metabolism > Metabolism of cofactors and vitamins
